Crabp2
Organism: Mus musculus (translated from human by orthology)
Identifier: P22935
Protein name: Cellular retinoic acid-binding protein 2

Regulation collected from pathway and interaction resources:
1. Rara (Retinoic acid receptor alpha) acts on Crabp2 [SPIKE; PMID 16081280]
2. Tfap2c (Transcription factor AP-2 gamma) induces transcription of Crabp2 [GEREDB, PAZAR, SIGNOR, TRRUST, DoRothEA confidence A; PMID 17187826, 8660922]
3. Cebpa (CCAAT/enhancer-binding protein alpha) represses transcription of Crabp2 [ExTRI, NTNU.Curated; PMID 20228061]
4. Med1 (Mediator of RNA polymerase II transcription subunit 1) represses transcription of Crabp2 [GOA; PMID 16723356]
5. Mycn (N-myc proto-oncogene protein) induces transcription of Crabp2 [ExTRI, NTNU.Curated; PMID 16912187]
6. Pbrm1 induces transcription of Crabp2 [SIGNOR; PMID 15601824]
7. Rara (Retinoic acid receptor alpha) induces transcription of Crabp2 [GEREDB, PAZAR, RegNetwork, TRED, DoRothEA confidence A; PMID 15870697]
8. Rxra (Retinoic acid receptor RXR-alpha) induces transcription of Crabp2 [TFactS; PMID 17484622]
9. Transcription factors without a cited paper, each regulates transcription of Crabp2: Egr1 [PAZAR, RegNetwork, TRED, DoRothEA confidence A]
10. Binding partners, no direction known: Ccnd3 [HINT, HPRD, HuRI, Lit-BM-17, SPIKE; PMID 12482873, 16189514]; Crabp2 [HINT, HPRD; PMID 16979656, 19018099, 19603486, 25534273, 27191344, 27310917, 33559606, 34713526, 7563063, 7704533, 9600845]; Kash5 [HuRI, IntAct; PMID 25416956, 32296183]